ACE2
Organism: Homo sapiens
Evidence: text mining, prediction, high-throughput screens or automatic expansion of pathway diagrams; not curated as such by hand
Identifier: Q9BYF1
Protein name: Angiotensin-converting enzyme 2

Text-mined or predicted regulation:
HNF1B (Hepatocyte nuclear factor 1-beta) induces transcription of ACE2 [ExTRI; PMID 16297991, 24100303]
ESR1 (Estrogen receptor) induces transcription of ACE2 [GEREDB; PMID 18192335]
MTF2 (Metal-response element-binding transcription factor 2) induces transcription of ACE2 [ExTRI; PMID 10409653]
SRY (Sex-determining region Y protein) induces transcription of ACE2 [ExTRI; PMID 19809364]
Transcription factors without a cited paper, each regulates transcription of ACE2: CEBPA, CTCF, E2F1, FOS, FOXA1 [PAZAR, DoRothEA confidence D]; STAT1 [JASPAR, PAZAR, DoRothEA confidence C]